DTDP-L-rhamnose biosynthesis in Pedobacter terrae

Class: Carbohydrate biosynthesis. Proteins placed by automatic annotation (unreviewed entries).

Member: dTDP-4-dehydrorhamnose 3,5-epimerase (EC 5.1.3.13). Genes: SAMN05421827_103301 (A0A1G7RNL4)
  dTDP-4-dehydro-6-deoxy-alpha-D-glucose = dTDP-4-dehydro-beta-L-rhamnose [RHEA:16969]
Member: dTDP-4-dehydrorhamnose reductase (EC 1.1.1.133). Genes: SAMN05421827_103302 (A0A1G7RQ98), SAMN05421827_10588 (A0A1G7T6T6)
  dTDP-beta-L-rhamnose + NADP(+) = dTDP-4-dehydro-beta-L-rhamnose + NADPH + H(+) [RHEA:21796]
